Lysine biosynthesis - Methanocaldococcus sp. FS406-22
KEGG pathway mfs00300
Organism: Methanocaldococcus sp. FS406-22 (Prokaryotes > Archaea > Methanobacteriota > Methanocaldococcus)
Genes are placed on KEGG's reference pathway by orthology. The organism may not use every step.
Only part of this genome's gene assignments is listed here.
Class: Metabolism > Amino acid metabolism

## Reactions
- 2-Oxoglutarate + Acetyl-CoA => (R)-2-Hydroxybutane-1,2,4-tricarboxylate. Acetyl-CoA + H2O + 2-Oxoglutarate <=> (R)-2-Hydroxybutane-1,2,4-tricarboxylate + CoA (R00271, EC 2.3.3.14). Catalysed by methanogen homocitrate synthase: MFS40622_1791.
- (R)-2-Hydroxybutane-1,2,4-tricarboxylate <=> (Z)-But-1-ene-1,2,4-tricarboxylate. (R)-2-Hydroxybutane-1,2,4-tricarboxylate <=> (Z)-But-1-ene-1,2,4-tricarboxylate + H2O (R03444, EC 4.2.1.114). Catalysed by methanogen homoaconitase large subunit: MFS40622_1618; methanogen homoaconitase small subunit: MFS40622_0030, MFS40622_0660.
- (Z)-But-1-ene-1,2,4-tricarboxylate <=> Homoisocitrate. Homoisocitrate <=> (Z)-But-1-ene-1,2,4-tricarboxylate + H2O (R04371, EC 4.2.1.114). Catalysed by methanogen homoaconitase large subunit: MFS40622_1618; methanogen homoaconitase small subunit: MFS40622_0030, MFS40622_0660.
- Homoisocitrate <=> 2-Oxoadipate. Homoisocitrate + NAD+ <=> 2-Oxoadipate + CO2 + NADH + H+ (R01934, EC 1.1.1.87). Catalysed by methanogen homoisocitrate dehydrogenase: MFS40622_0058.
- L-Aspartate 4-semialdehyde => (2S,4S)-4-Hydroxy-2,3,4,5-tetrahydrodipicolinate. L-Aspartate 4-semialdehyde + Pyruvate <=> (2S,4S)-4-Hydroxy-2,3,4,5-tetrahydrodipicolinate + H2O (R10147, EC 4.3.3.7). Catalysed by 4-hydroxy-tetrahydrodipicolinate synthase: MFS40622_1806.
- meso-2,6-Diaminoheptanedioate => L-Lysine. meso-2,6-Diaminoheptanedioate <=> L-Lysine + CO2 (R00451, EC 4.1.1.20). Catalysed by diaminopimelate decarboxylase: MFS40622_1221.
- L-Homoserine <=> L-Aspartate 4-semialdehyde. L-Homoserine + NAD+ <=> L-Aspartate 4-semialdehyde + NADH + H+ (R01773, EC 1.1.1.3). Catalysed by homoserine dehydrogenase: MFS40622_0463.
- L-Homoserine <=> L-Aspartate 4-semialdehyde. L-Homoserine + NADP+ <=> L-Aspartate 4-semialdehyde + NADPH + H+ (R01775, EC 1.1.1.3). Catalysed by homoserine dehydrogenase: MFS40622_0463.

## Modules complete in this genome
- Lysine biosynthesis, DAP aminotransferase pathway, aspartate => lysine (M00527)
- 2-Oxocarboxylic acid chain extension, 2-oxoglutarate => 2-oxoadipate => 2-oxopimelate => 2-oxosuberate (M00608)
